Organism: Haloglomus irregulare. Proteins placed by automatic annotation (unreviewed entries).

Other members. Genes: DP107_12950 (A0A554N7L9), DP107_10975 (A0A554N8F9)

Pathway: protein glycosylation (protein modification) in Haloglomus irregulare.
